Oxidative Phosphorylation in Clostridium magnum DSM 2767
Subsystem of EMBL GEMs Clostridium magnum DSM 2767, a genome-scale metabolic model of Clostridium magnum DSM 2767. It holds 13 reactions and 10 genes.
The model file names no subsystems; reactions are grouped by the subsystem or pathway that their identifiers have in BiGG, VMH, KEGG or MetaCyc, so a group may be only a fragment of its pathway.

- ATP [cytosol] + H2O [cytosol] + Calcium [extracellular space] -> ADP [cytosol] + Calcium [cytosol] + H+ [cytosol] + Phosphate [cytosol]. Calcium transport via ABC system (EC 3.6.3.8), encoded by WP_066621595.1.
- Ubiquinone-8 [cytosol] + D-Glucose [periplasm] + H2O [periplasm] -> Ubiquinol-8 [cytosol] + D-Gluconate [periplasm] + H+ [periplasm]. Glucose dehydrogenase (ubiquinone-8 as acceptor) (periplasm), encoded by WP_066630061.1.
- L-Lactate + Ubiquinone-8 -> Pyruvate + Ubiquinol-8 in the cytosol. L-Lactate dehydrogenase (ubiquinone) (EC 1.1.2.3), encoded by WP_066618100.1.
- H2O + Pyruvate + Ubiquinone-8 -> Acetate + CO2 + Ubiquinol-8 in the cytosol. Pyruvate oxidase, encoded by WP_066628247.1.
- L-Lactate + Menaquinone 8 -> Menaquinol 8 + Pyruvate in the cytosol. L-Lactate dehydrogenase (menaquinone) (EC 1.1.2.3), encoded by WP_066618100.1.
- H+ + NADPH + Ubiquinone-8 -> NADP+ + Ubiquinol-8 in the cytosol. NADPH Quinone Reductase (Ubiquinone-8), encoded by WP_066623664.1.
- H+ + Menaquinone 8 + NADPH -> Menaquinol 8 + NADP+ in the cytosol. NADPH Quinone Reductase (Menaquinone-8), encoded by WP_066623664.1.
- 2 H+ [cytosol] + Nitrate [cytosol] + Ubiquinol-8 [cytosol] -> H2O [cytosol] + Nitrite [cytosol] + Ubiquinone-8 [cytosol] + 2 H+ [extracellular space]. Nitrate reductase (Ubiquinol-8), no gene assigned.
- 5 H+ + 3 NADH + Nitrite -> 2 H2O + 3 NAD+ + Ammonium in the cytosol. Nitrite Reductase (NADH) (EC 1.7.1.4), encoded by WP_066629006.1.
- H+ + NADPH + Ubiquinone -> NADP+ + Ubiquinol in the cytosol. QRr, encoded by WP_066620638.1.
- H+ + NADPH + Oxidized thioredoxin -> NADP+ + Reduced thioredoxin in the cytosol. Thioredoxin reductase (NADPH) (EC 1.8.1.9), encoded by WP_066616784.1 or WP_066627640.1 or WP_082831952.1.
- 2-Demethylmenaquinol 8 [cytosol] + Dimethyl sulfoxide [extracellular space] -> 2-Demethylmenaquinone 8 [cytosol] + Dimethyl sulfide [extracellular space] + H2O [extracellular space]. Dimethyl sulfoxide reductase (Demethylmenaquinol 8), no gene assigned.
- 2-Demethylmenaquinone 8 + H+ + NADPH -> 2-Demethylmenaquinol 8 + NADP+ in the cytosol. NADPH Quinone Reductase (2-Demethylmenaquinone-8), encoded by WP_066623664.1.

Genes: WP_066621595.1, WP_066630061.1, WP_066618100.1, WP_066623664.1, WP_066629006.1, WP_066628247.1, WP_066620638.1, WP_066616784.1, WP_066627640.1, WP_082831952.1